Organism: Peptacetobacter hominis. Proteins placed by automatic annotation (unreviewed entries).

Sub-pathway: chorismate from D-erythrose 4-phosphate and phosphoenolpyruvate
Step 3 of 7: 3-dehydroquinate dehydratase (EC 4.2.1.10). Genes: aroD (EXD82_09715, A0A544QT61)
  3-dehydroquinate = 3-dehydroshikimate + H2O [RHEA:21096]
Step 4 of 7: shikimate dehydrogenase (NADP(+)) (EC 1.1.1.25). Genes: aroE (EXD82_05460, A0A544QVB6)
  shikimate + NADP(+) = 3-dehydroshikimate + NADPH + H(+) [RHEA:17737]
Step 5 of 7: shikimate kinase (EC 2.7.1.71). Genes: aroK (EXD82_05940, A0A544QV30)
  shikimate + ATP = 3-phosphoshikimate + ADP + H(+) [RHEA:13121]
Step 6 of 7: 3-phosphoshikimate 1-carboxyvinyltransferase (EC 2.5.1.19). Genes: aroA (EXD82_05065, A0A544QVQ2)
  3-phosphoshikimate + phosphoenolpyruvate = 5-O-(1-carboxyvinyl)-3-phosphoshikimate + phosphate [RHEA:21256]
Step 7 of 7: chorismate synthase (EC 4.2.3.5). Genes: aroC (EXD82_05060, A0A544QVR0)
  5-O-(1-carboxyvinyl)-3-phosphoshikimate = chorismate + phosphate [RHEA:21020]

Pathway: chorismate biosynthesis (metabolic intermediate biosynthesis) in Peptacetobacter hominis.
